Organism: Cognatiyoonia koreensis. Proteins placed by automatic annotation (unreviewed entries).

Sub-pathway: UDP-alpha-D-glucuronate from UDP-alpha-D-glucose
Step 1 of 1: UDP-glucose 6-dehydrogenase (EC 1.1.1.22). Genes: SAMN04488515_3153 (A0A1I0RRV9)
  UDP-alpha-D-glucose + 2 NAD(+) + H2O = UDP-alpha-D-glucuronate + 2 NADH + 3 H(+) [RHEA:23596]

Pathway: UDP-alpha-D-glucuronate biosynthesis (nucleotide-sugar biosynthesis) in Cognatiyoonia koreensis.
